Organism: Mus musculus (translated from human by orthology)
Evidence: text mining, prediction, high-throughput screens or automatic expansion of pathway diagrams; not curated as such by hand

Text-mined or predicted regulation:
1. Phosphorylation at Ser626 by Prkcb [KEA; PMID 17570479]

Target: Safb
Identifier: D3YXK2
Protein name: Scaffold attachment factor B1